# Coenzyme metabolism > tetrapyrrol biosynthesis > 5-aminolevulinic acid formation > glutamyl-tRNA reductase regulation > regulatory factor (GluTRBP)

Organism: Pisum sativum
Source: MapMan bin assignment (PLAZA 5.0)

Genes assigned to this bin (1):
- Psat7g263520

Identifier: 7.12.1.3.2
Parent bin: Coenzyme metabolism > tetrapyrrol biosynthesis > 5-aminolevulinic acid formation > glutamyl-tRNA reductase regulation
